# Phytohormone action > signalling peptides > CRP (cysteine-rich-peptide) category > EC1-peptide activity

Organism: Triticum turgidum
Source: MapMan bin assignment (PLAZA 5.0)

Phytohormone action > signalling peptides > CRP (cysteine-rich-peptide) category > EC1-peptide activity > EC1-precursor polypeptide (7):
TRITD7Bv1G190070 TRITD4Av1G054970 TRITD4Bv1G118630 TRITD7Av1G240670 TRITD7Av1G240680 TRITD4Av1G160660 TRITD7Bv1G190060

Identifier: 11.10.2.5
Parent bin: Phytohormone action > signalling peptides > CRP (cysteine-rich-peptide) category
Child terms with annotated genes: Phytohormone action > signalling peptides > CRP (cysteine-rich-peptide) category > EC1-peptide activity > EC1-precursor polypeptide (7)
